# RNA biosynthesis > transcriptional regulation > transcriptional co-activator (BET/GTE)

Organism: Daucus carota
Source: MapMan bin assignment (PLAZA 5.0)

Genes assigned to this bin (13):
DCAR_013143, DCAR_015306, DCAR_028843, DCAR_007916, DCAR_015399, DCAR_007474, DCAR_021761, DCAR_021014, DCAR_021896, DCAR_021283, DCAR_025858, DCAR_003954, DCAR_001843

Identifier: 15.5.52
Parent bin: RNA biosynthesis > transcriptional regulation
